Prephenate biosynthesis in Salimicrobium flavidum

Class: Metabolic intermediate biosynthesis. Proteins placed by automatic annotation (unreviewed entries).

Sub-pathway: prephenate from chorismate
Step 1 of 1: chorismate mutase (EC 5.4.99.5). Genes: SAMN05421687_101239 (A0A1N7IJ61)
  chorismate = prephenate [RHEA:13897]
